Cell Envelope Biosynthesis in Leptotrichia trevisanii DSM 22070
Subsystem of EMBL GEMs Leptotrichia trevisanii DSM 22070, a genome-scale metabolic model of Leptotrichia trevisanii DSM 22070. It holds 113 reactions and 31 genes.
The model file names no subsystems; reactions are grouped by the subsystem or pathway that their identifiers have in BiGG, VMH, KEGG or MetaCyc, so a group may be only a fragment of its pathway.

1. 3-oxoacyl-[acyl-carrier-protein] reductase (n-C4:0) (3OAR40), EC 1.1.1.100
   Acetoacetyl-ACP + H+ + Nicotinamide adenine dinucleotide phosphate - reduced <=> (3R)-3-Hydroxyacyl-[acyl-carrier protein] + Nicotinamide adenine dinucleotide phosphate  (cytosol)
   Genes: WP_026747859.1

2. 3-hydroxyacyl-[acyl-carrier-protein] dehydratase (n-C4:0) (3HAD40), EC 4.2.1.58
   (3R)-3-Hydroxyacyl-[acyl-carrier protein] => But-2-enoyl-[acyl-carrier protein] + H2O  (cytosol)
   Genes: WP_006804216.1

3. Enoyl-[acyl-carrier-protein] reductase (NADH) (n-C4:0) (EAR40x), EC 2.3.1.-
   But-2-enoyl-[acyl-carrier protein] + H+ + Nicotinamide adenine dinucleotide - reduced => Butyryl-ACP (n-C4:0ACP) + Nicotinamide adenine dinucleotide  (cytosol)

4. 3-oxoacyl-[acyl-carrier-protein] synthase (n-C6:0) (3OAS60), EC 2.3.1.86
   Butyryl-ACP (n-C4:0ACP) + H+ + Malonyl-[acyl-carrier protein] => 3-Oxohexanoyl-[acyl-carrier protein] + Acyl carrier protein + CO2  (cytosol)
   Genes: WP_026748315.1 or WP_026748391.1

5. 3-oxoacyl-[acyl-carrier-protein] reductase (n-C6:0) (3OAR60), EC 2.3.1.86
   3-Oxohexanoyl-[acyl-carrier protein] + H+ + Nicotinamide adenine dinucleotide phosphate - reduced <=> (R)-3-Hydroxyhexanoyl-[acyl-carrier protein] + Nicotinamide adenine dinucleotide phosphate  (cytosol)
   Genes: WP_026747859.1

6. 3-hydroxyacyl-[acyl-carrier-protein] dehydratase (n-C6:0) (3HAD60), EC 4.2.1.59
   (R)-3-Hydroxyhexanoyl-[acyl-carrier protein] => H2O + Trans-Hex-2-enoyl-[acyl-carrier protein]  (cytosol)
   Genes: WP_006804216.1

7. Enoyl-[acyl-carrier-protein] reductase (NADH) (n-C6:0) (EAR60x), EC 2.3.1.-
   H+ + Nicotinamide adenine dinucleotide - reduced + Trans-Hex-2-enoyl-[acyl-carrier protein] => Hexanoyl-ACP (n-C6:0ACP) + Nicotinamide adenine dinucleotide  (cytosol)

8. 3-oxoacyl-[acyl-carrier-protein] synthase (n-C8:0) (3OAS80), EC 2.3.1.86
   H+ + Hexanoyl-ACP (n-C6:0ACP) + Malonyl-[acyl-carrier protein] => 3-Oxooctanoyl-[acyl-carrier protein] + Acyl carrier protein + CO2  (cytosol)
   Genes: WP_026748315.1 or WP_026748391.1

9. 3-oxoacyl-[acyl-carrier-protein] reductase (n-C8:0) (3OAR80), EC 2.3.1.86
   3-Oxooctanoyl-[acyl-carrier protein] + H+ + Nicotinamide adenine dinucleotide phosphate - reduced <=> (R)-3-Hydroxyoctanoyl-[acyl-carrier protein] + Nicotinamide adenine dinucleotide phosphate  (cytosol)
   Genes: WP_026747859.1

10. 3-hydroxyacyl-[acyl-carrier-protein] dehydratase (n-C8:0) (3HAD80), EC 4.2.1.59
   (R)-3-Hydroxyoctanoyl-[acyl-carrier protein] => H2O + Trans-Oct-2-enoyl-[acyl-carrier protein]  (cytosol)
   Genes: WP_006804216.1

11. Enoyl-[acyl-carrier-protein] reductase (NADH) (n-C8:0) (EAR80x), EC 2.3.1.-
   H+ + Nicotinamide adenine dinucleotide - reduced + Trans-Oct-2-enoyl-[acyl-carrier protein] => Nicotinamide adenine dinucleotide + Octanoyl-ACP (n-C8:0ACP)  (cytosol)

12. 3-oxoacyl-[acyl-carrier-protein] synthase (n-C10:0) (3OAS100), EC 2.3.1.86
   H+ + Malonyl-[acyl-carrier protein] + Octanoyl-ACP (n-C8:0ACP) => 3-Oxodecanoyl-[acyl-carrier protein] + Acyl carrier protein + CO2  (cytosol)
   Genes: WP_026748315.1 or WP_026748391.1

13. 3-oxoacyl-[acyl-carrier-protein] reductase (n-C10:0) (3OAR100), EC 2.3.1.86
   3-Oxodecanoyl-[acyl-carrier protein] + H+ + Nicotinamide adenine dinucleotide phosphate - reduced <=> (R)-3-Hydroxydecanoyl-[acyl-carrier protein] + Nicotinamide adenine dinucleotide phosphate  (cytosol)
   Genes: WP_026747859.1

14. 3-hydroxyacyl-[acyl-carrier-protein] dehydratase (n-C10:0) (3HAD100), EC 4.2.1.59
   (R)-3-Hydroxydecanoyl-[acyl-carrier protein] => H2O + Trans-Dec-2-enoyl-[acyl-carrier protein]  (cytosol)
   Genes: WP_006804216.1

15. Enoyl-[acyl-carrier-protein] reductase (NADH) (n-C10:0) (EAR100x), EC 2.3.1.-
   H+ + Nicotinamide adenine dinucleotide - reduced + Trans-Dec-2-enoyl-[acyl-carrier protein] => Decanoyl-ACP (n-C10:0ACP) + Nicotinamide adenine dinucleotide  (cytosol)

16. 3-oxoacyl-[acyl-carrier-protein] synthase (n-C12:0) (3OAS120), EC 2.3.1.86
   Decanoyl-ACP (n-C10:0ACP) + H+ + Malonyl-[acyl-carrier protein] => 3-Oxododecanoyl-[acyl-carrier protein] + Acyl carrier protein + CO2  (cytosol)
   Genes: WP_026748315.1 or WP_026748391.1

17. 3-oxoacyl-[acyl-carrier-protein] reductase (n-C12:0) (3OAR120), EC 2.3.1.86
   3-Oxododecanoyl-[acyl-carrier protein] + H+ + Nicotinamide adenine dinucleotide phosphate - reduced <=> (R)-3-Hydroxydodecanoyl-[acyl-carrier protein] + Nicotinamide adenine dinucleotide phosphate  (cytosol)
   Genes: WP_026747859.1

18. 3-hydroxyacyl-[acyl-carrier-protein] dehydratase (n-C12:0) (3HAD120), EC 4.2.1.59
   (R)-3-Hydroxydodecanoyl-[acyl-carrier protein] => H2O + Trans-Dodec-2-enoyl-[acyl-carrier protein]  (cytosol)
   Genes: WP_006804216.1

19. Enoyl-[acyl-carrier-protein] reductase (NADH) (n-C12:0) (EAR120x), EC 2.3.1.-
   H+ + Nicotinamide adenine dinucleotide - reduced + Trans-Dodec-2-enoyl-[acyl-carrier protein] => Dodecanoyl-ACP (n-C12:0ACP) + Nicotinamide adenine dinucleotide  (cytosol)

20. 3-oxoacyl-[acyl-carrier-protein] synthase (n-C14:0) (3OAS140), EC 2.3.1.86
   Dodecanoyl-ACP (n-C12:0ACP) + H+ + Malonyl-[acyl-carrier protein] => 3-Oxotetradecanoyl-[acyl-carrier protein] + Acyl carrier protein + CO2  (cytosol)
   Genes: WP_026748315.1 or WP_026748391.1

21. 3-oxoacyl-[acyl-carrier-protein] reductase (n-C14:0) (3OAR140), EC 2.3.1.86
   3-Oxotetradecanoyl-[acyl-carrier protein] + H+ + Nicotinamide adenine dinucleotide phosphate - reduced <=> (R)-3-Hydroxytetradecanoyl-[acyl-carrier protein] + Nicotinamide adenine dinucleotide phosphate  (cytosol)
   Genes: WP_026747859.1

22. 3-hydroxyacyl-[acyl-carrier-protein] dehydratase (n-C14:0) (3HAD140), EC 4.2.1.59
   (R)-3-Hydroxytetradecanoyl-[acyl-carrier protein] => H2O + Trans-Tetradec-2-enoyl-[acyl-carrier protein]  (cytosol)
   Genes: WP_006804216.1

23. Enoyl-[acyl-carrier-protein] reductase (NADH) (n-C14:0) (EAR140x), EC 2.3.1.-
   H+ + Nicotinamide adenine dinucleotide - reduced + Trans-Tetradec-2-enoyl-[acyl-carrier protein] => Myristoyl-ACP (n-C14:0ACP) + Nicotinamide adenine dinucleotide  (cytosol)

24. 3-oxoacyl-[acyl-carrier-protein] synthase (n-C16:0) (3OAS160), EC 2.3.1.86
   H+ + Malonyl-[acyl-carrier protein] + Myristoyl-ACP (n-C14:0ACP) => 3-Oxohexadecanoyl-[acyl-carrier protein] + Acyl carrier protein + CO2  (cytosol)
   Genes: WP_026748315.1 or WP_026748391.1

25. 3-oxoacyl-[acyl-carrier-protein] reductase (n-C16:0) (3OAR160), EC 2.3.1.86
   3-Oxohexadecanoyl-[acyl-carrier protein] + H+ + Nicotinamide adenine dinucleotide phosphate - reduced <=> R-3-hydroxypalmitoyl-[acyl-carrier protein] + Nicotinamide adenine dinucleotide phosphate  (cytosol)
   Genes: WP_026747859.1

26. 3-hydroxyacyl-[acyl-carrier-protein] dehydratase (n-C16:0) (3HAD160), EC 4.2.1.59
   R-3-hydroxypalmitoyl-[acyl-carrier protein] => H2O + Trans-Hexadec-2-enoyl-[acyl-carrier protein]  (cytosol)
   Genes: WP_006804216.1

27. Enoyl-[acyl-carrier-protein] reductase (NADH) (n-C16:0) (EAR160x), EC 1.3.1.9
   H+ + Nicotinamide adenine dinucleotide - reduced + Trans-Hexadec-2-enoyl-[acyl-carrier protein] => Nicotinamide adenine dinucleotide + Palmitoyl-ACP (n-C16:0ACP)  (cytosol)

28. 3-oxoacyl-[acyl-carrier-protein] synthase (n-C18:0) (3OAS180), EC 2.3.1.41
   H+ + Malonyl-[acyl-carrier protein] + Palmitoyl-ACP (n-C16:0ACP) => 3-Oxooctadecanoyl-[acyl-carrier protein] + Acyl carrier protein + CO2  (cytosol)
   Genes: WP_026748315.1 or WP_026748391.1

29. 3-oxoacyl-[acyl-carrier-protein] reductase (n-C18:0) (3OAR180), EC 1.1.1.100
   3-Oxooctadecanoyl-[acyl-carrier protein] + H+ + Nicotinamide adenine dinucleotide phosphate - reduced <=> (R)-3-Hydroxyoctadecanoyl-[acyl-carrier protein] + Nicotinamide adenine dinucleotide phosphate  (cytosol)
   Genes: WP_026747859.1

30. 3-hydroxyacyl-[acyl-carrier-protein] dehydratase (n-C18:0) (3HAD180), EC 4.2.1.61
   (R)-3-Hydroxyoctadecanoyl-[acyl-carrier protein] => H2O + Trans-octadec-2-enoyl-[acyl-carrier protein]  (cytosol)
   Genes: WP_006804216.1

31. Enoyl-[acyl-carrier-protein] reductase (NADH) (n-C18:0) (EAR180x), EC 1.3.1.9
   H+ + Nicotinamide adenine dinucleotide - reduced + Trans-octadec-2-enoyl-[acyl-carrier protein] => Nicotinamide adenine dinucleotide + Octadecanoyl-ACP (n-C18:0ACP)  (cytosol)

32. Acyl-[acyl-carrier-protein] synthetase (n-C14:0) (AACPS1), EC 6.2.1.20
   Acyl carrier protein + ATP + Tetradecanoate (n-C14:0) => AMP + Myristoyl-ACP (n-C14:0ACP) + Diphosphate  (cytosol)
   Genes: WP_026749019.1 or WP_026749680.1

33. Fatty-acyl-ACP hydrolase (FA140ACPHi), EC 3.1.2.14
   H2O + Myristoyl-ACP (n-C14:0ACP) => Acyl carrier protein + H+ + Tetradecanoate (n-C14:0)  (cytosol)
   Genes: WP_026747635.1

34. Acyl-[acyl-carrier-protein] synthetase  (n-C14:1) (AACPS2), EC 6.2.1.20
   Acyl carrier protein + ATP + Tetradecenoate (n-C14:1) => AMP + Diphosphate + Cis-tetradec-7-enoyl-[acyl-carrier protein] (n-C14:1)  (cytosol)
   Genes: WP_026749019.1 or WP_026749680.1

35. 3-oxoacyl-[acyl-carrier-protein] synthase (n-C16:1) (3OAS161), EC 2.3.1.41
   H+ + Malonyl-[acyl-carrier protein] + Cis-tetradec-7-enoyl-[acyl-carrier protein] (n-C14:1) => 3-oxo-cis-palm-9-eoyl-[acyl-carrier protein] + Acyl carrier protein + CO2  (cytosol)
   Genes: WP_026748315.1 or WP_026748391.1

36. 3-oxoacyl-[acyl-carrier-protein] reductase (n-C16:1) (3OAR161), EC 1.1.1.100
   3-oxo-cis-palm-9-eoyl-[acyl-carrier protein] + H+ + Nicotinamide adenine dinucleotide phosphate - reduced => (R)-3-hydroxy-cis-palm-9-eoyl-[acyl-carrier protein] + Nicotinamide adenine dinucleotide phosphate  (cytosol)
   Genes: WP_026747859.1

37. 3-hydroxyacyl-[acyl-carrier-protein] dehydratase (n-C16:1) (3HAD161), EC 4.2.1.61
   (R)-3-hydroxy-cis-palm-9-eoyl-[acyl-carrier protein] => H2O + Trans-3-cis-9-palmitoleoyl-[acyl-carrier protein]  (cytosol)
   Genes: WP_006804216.1

38. Enoyl-[acyl-carrier-protein] reductase (NADH) (n-C16:1) (EAR161x), EC 1.3.1.9
   H+ + Nicotinamide adenine dinucleotide - reduced + Trans-3-cis-9-palmitoleoyl-[acyl-carrier protein] => Cis-hexadec-9-enoyl-[acyl-carrier protein] (n-C16:1) + Nicotinamide adenine dinucleotide  (cytosol)

39. 3-oxoacyl-[acyl-carrier-protein] synthase (n-C18:1) (3OAS181), EC 2.3.1.179
   H+ + Cis-hexadec-9-enoyl-[acyl-carrier protein] (n-C16:1) + Malonyl-[acyl-carrier protein] => 3-oxo-cis-vacc-11-enoyl-[acyl-carrier protein] + Acyl carrier protein + CO2  (cytosol)
   Genes: WP_026748315.1 or WP_026748391.1

40. 3-oxoacyl-[acyl-carrier-protein] reductase (n-C18:1) (3OAR181), EC 1.1.1.100
   3-oxo-cis-vacc-11-enoyl-[acyl-carrier protein] + H+ + Nicotinamide adenine dinucleotide phosphate - reduced => (R)-3-hydroxy-cis-vacc-11-enoyl-[acyl-carrier protein] + Nicotinamide adenine dinucleotide phosphate  (cytosol)
   Genes: WP_026747859.1

41. 3-hydroxyacyl-[acyl-carrier-protein] dehydratase (n-C18:1) (3HAD181), EC 4.2.1.61
   (R)-3-hydroxy-cis-vacc-11-enoyl-[acyl-carrier protein] => H2O + Trans-3-cis-11-vacceoyl-[acyl-carrier protein]  (cytosol)
   Genes: WP_006804216.1

42. Enoyl-[acyl-carrier-protein] reductase (NADH) (n-C18:1) (EAR181x), EC 1.3.1.9
   H+ + Nicotinamide adenine dinucleotide - reduced + Trans-3-cis-11-vacceoyl-[acyl-carrier protein] => Nicotinamide adenine dinucleotide + Cis-octadec-11-enoyl-[acyl-carrier protein] (n-C18:1)  (cytosol)

43. Acyl-[acyl-carrier-protein] synthetase  (n-C16:0) (AACPS3), EC 6.2.1.20
   Acyl carrier protein + ATP + Hexadecanoate (n-C16:0) => AMP + Palmitoyl-ACP (n-C16:0ACP) + Diphosphate  (cytosol)
   Genes: WP_026749019.1 or WP_026749680.1

44. Fatty-acyl-ACP hydrolase (FA160ACPHi), EC 3.1.2.14
   H2O + Palmitoyl-ACP (n-C16:0ACP) => Acyl carrier protein + H+ + Hexadecanoate (n-C16:0)  (cytosol)
   Genes: WP_026747635.1

45. Acyl-[acyl-carrier-protein] synthetase  (n-C16:1) (AACPS4)
   Acyl carrier protein + ATP + Hexadecenoate (n-C16:1) => AMP + Cis-hexadec-9-enoyl-[acyl-carrier protein] (n-C16:1) + Diphosphate  (cytosol)
   Genes: WP_026749019.1 or WP_026749680.1

46. Fatty-acyl-ACP hydrolase (FA161ACPHi), EC 3.1.2.14
   H2O + Cis-hexadec-9-enoyl-[acyl-carrier protein] (n-C16:1) => Acyl carrier protein + H+ + Hexadecenoate (n-C16:1)  (cytosol)
   Genes: WP_026747635.1

47. Acyl-[acyl-carrier-protein] synthetase  (n-C18:1) (AACPS5)
   Acyl carrier protein + ATP + Octadecenoate (n-C18:1) => AMP + Cis-octadec-11-enoyl-[acyl-carrier protein] (n-C18:1) + Diphosphate  (cytosol)
   Genes: WP_026749019.1 or WP_026749680.1

48. Acyl-[acyl-carrier-protein] synthetase  (n-C18:0) (AACPS6), EC 6.2.1.20
   Acyl carrier protein + ATP + Octadecanoate (n-C18:0) => AMP + Octadecanoyl-ACP (n-C18:0ACP) + Diphosphate  (cytosol)
   Genes: WP_026749019.1 or WP_026749680.1

49. Acyl-[acyl-carrier-protein] synthetase  (n-C12:0) (AACPS7), EC 6.2.1.
   Acyl carrier protein + ATP + Dodecanoate (n-C12:0) => AMP + Dodecanoyl-ACP (n-C12:0ACP) + Diphosphate  (cytosol)
   Genes: WP_026749019.1 or WP_026749680.1

50. Fatty-acyl-ACP hydrolase (FA120ACPHi), EC 3.1.2.21
   Dodecanoyl-ACP (n-C12:0ACP) + H2O => Acyl carrier protein + Dodecanoate (n-C12:0) + H+  (cytosol)
   Genes: WP_026747635.1

51. Acyl-[acyl-carrier-protein] synthetase  (n-C10:0) (AACPS8), EC 6.2.1.20
   Acyl carrier protein + ATP + Decanoate (n-C10:0) => AMP + Decanoyl-ACP (n-C10:0ACP) + Diphosphate  (cytosol)
   Genes: WP_026749019.1 or WP_026749680.1

52. Fatty-acyl-ACP hydrolase (FA100ACPHi), EC 3.1.2.21
   Decanoyl-ACP (n-C10:0ACP) + H2O => Acyl carrier protein + Decanoate (n-C10:0) + H+  (cytosol)
   Genes: WP_026747635.1

53. Acyl-[acyl-carrier-protein] synthetase  (n-C8:0) (AACPS9), EC 6.2.1.
   Acyl carrier protein + ATP + Octanoate (n-C8:0) => AMP + Octanoyl-ACP (n-C8:0ACP) + Diphosphate  (cytosol)
   Genes: WP_026749019.1 or WP_026749680.1

54. Fatty-acyl-ACP hydrolase (FA80ACPHi), EC 3.1.2.21
   H2O + Octanoyl-ACP (n-C8:0ACP) => Acyl carrier protein + H+ + Octanoate (n-C8:0)  (cytosol)
   Genes: WP_026747635.1

55. Fatty-acyl-ACP hydrolase (FA141ACPHi), EC 3.1.2.14
   H2O + Cis-tetradec-7-enoyl-[acyl-carrier protein] (n-C14:1) => Acyl carrier protein + H+ + Tetradecenoate (n-C14:1)  (cytosol)
   Genes: WP_026747635.1

56. Trans-2-decenoyl-ACP isomerase (T2DECAI)
   Trans-Dec-2-enoyl-[acyl-carrier protein] <=> Cis-dec-3-enoyl-[acyl-carrier protein] (n-C10:1)  (cytosol)
   Genes: WP_006804216.1

57. 3-oxoacyl-[acyl-carrier-protein] synthase (n-C12:1) (3OAS121), EC 2.3.1.41
   Cis-dec-3-enoyl-[acyl-carrier protein] (n-C10:1) + H+ + Malonyl-[acyl-carrier protein] => 3-oxo-cis-dodec-5-enoyl-[acyl-carrier protein] + Acyl carrier protein + CO2  (cytosol)
   Genes: WP_026748315.1 or WP_026748391.1

58. 3-oxoacyl-[acyl-carrier-protein] reductase (n-C12:1) (3OAR121), EC 1.1.1.100
   3-oxo-cis-dodec-5-enoyl-[acyl-carrier protein] + H+ + Nicotinamide adenine dinucleotide phosphate - reduced => (R)-3-hydroxy-cis-dodec-5-enoyl-[acyl-carrier protein] + Nicotinamide adenine dinucleotide phosphate  (cytosol)
   Genes: WP_026747859.1

59. 3-hydroxyacyl-[acyl-carrier-protein] dehydratase (n-C12:1) (3HAD121), EC 4.2.1.61
   (R)-3-hydroxy-cis-dodec-5-enoyl-[acyl-carrier protein] => H2O + Trans-3-cis-5-dodecenoyl-[acyl-carrier protein]  (cytosol)
   Genes: WP_006804216.1

60. Enoyl-[acyl-carrier-protein] reductase (NADH) (n-C12:1) (EAR121x), EC 1.3.1.9
   H+ + Nicotinamide adenine dinucleotide - reduced + Trans-3-cis-5-dodecenoyl-[acyl-carrier protein] => Cis-dodec-5-enoyl-[acyl-carrier protein] (n-C12:1) + Nicotinamide adenine dinucleotide  (cytosol)

61. 3-oxoacyl-[acyl-carrier-protein] synthase (n-C14:1) (3OAS141), EC 2.3.1.41
   Cis-dodec-5-enoyl-[acyl-carrier protein] (n-C12:1) + H+ + Malonyl-[acyl-carrier protein] => 3-oxo-cis-myristol-7-eoyl-[acyl-carrier protein] + Acyl carrier protein + CO2  (cytosol)
   Genes: WP_026748315.1 or WP_026748391.1

62. 3-oxoacyl-[acyl-carrier-protein] reductase (n-C14:1) (3OAR141), EC 1.1.1.100
   3-oxo-cis-myristol-7-eoyl-[acyl-carrier protein] + H+ + Nicotinamide adenine dinucleotide phosphate - reduced => (R)-3-hydroxy-cis-myristol-7-eoyl-[acyl-carrier protein] + Nicotinamide adenine dinucleotide phosphate  (cytosol)
   Genes: WP_026747859.1

63. 3-hydroxyacyl-[acyl-carrier-protein] dehydratase (n-C14:1) (3HAD141), EC 4.2.1.61
   (R)-3-hydroxy-cis-myristol-7-eoyl-[acyl-carrier protein] => H2O + Trans-3-cis-7-myristoleoyl-[acyl-carrier protein]  (cytosol)
   Genes: WP_006804216.1

64. Enoyl-[acyl-carrier-protein] reductase (NADH) (n-C14:1) (EAR141x), EC 1.3.1.9
   H+ + Nicotinamide adenine dinucleotide - reduced + Trans-3-cis-7-myristoleoyl-[acyl-carrier protein] => Nicotinamide adenine dinucleotide + Cis-tetradec-7-enoyl-[acyl-carrier protein] (n-C14:1)  (cytosol)

65. Enoyl-[acyl-carrier-protein] reductase (NADPH) (n-C8:0) (EAR80y), EC 2.3.1.86
   H+ + Nicotinamide adenine dinucleotide phosphate - reduced + Trans-Oct-2-enoyl-[acyl-carrier protein] => Nicotinamide adenine dinucleotide phosphate + Octanoyl-ACP (n-C8:0ACP)  (cytosol)

66. D-alanine-D-alanine ligase (reversible) (ALAALAr), EC 6.3.2.4
   2 D-Alanine + ATP <=> ADP + D-Alanyl-D-alanine + H+ + Phosphate  (cytosol)
   Genes: WP_026748648.1

67. UDP-N-acetylmuramoyl-L-alanyl-D-glutamyl-meso-2,6-diaminopimeloyl-D-alanyl-D-alanine synthetase (UGMDDS), EC 6.3.2.10
   D-Alanyl-D-alanine + ATP + UDP-N-acetylmuramoyl-L-alanyl-D-gamma-glutamyl-meso-2,6-diaminopimelate => ADP + H+ + Phosphate + UDP-N-acetylmuramoyl-L-alanyl-D-glutamyl-meso-2,6-diaminopimeloyl-D-alanyl-D-alanine  (cytosol)
   Genes: WP_026748168.1

68. Phospho-N-acetylmuramoyl-pentapeptide-transferase (meso-2,6-diaminopimelate) (PAPPT3), EC 2.7.8.13
   Undecaprenyl phosphate + UDP-N-acetylmuramoyl-L-alanyl-D-glutamyl-meso-2,6-diaminopimeloyl-D-alanyl-D-alanine => Undecaprenyl-diphospho-N-acetylmuramoyl-L-alanyl-D-glutamyl-meso-2,6-diaminopimeloyl-D-alanyl-D-alanine + UMP  (cytosol)
   Genes: WP_026748167.1

69. UDP-N-acetylglucosamine-N-acetylmuramyl-(pentapeptide)pyrophosphoryl-undecaprenol N-acetylglucosamine transferase (UAGPT3), EC 2.4.1.227
   UDP-N-acetyl-D-glucosamine + Undecaprenyl-diphospho-N-acetylmuramoyl-L-alanyl-D-glutamyl-meso-2,6-diaminopimeloyl-D-alanyl-D-alanine => H+ + Undecaprenyl-diphospho-N-acetylmuramoyl-(N-acetylglucosamine)-L-ala-D-glu-meso-2,6-diaminopimeloyl-D-ala-D-ala + UDP  (cytosol)
   Genes: WP_026748164.1

70. Ethanolamine ammonia-lyase (ETHAAL), EC 4.3.1.7
   Ethanolamine => Acetaldehyde + Ammonium  (cytosol)
   Genes: WP_026747535.1 and WP_026747536.1

71. Fatty-acid-CoA ligase (dodecanoate transport via vectoral Co-A coupling) (FACOAL120t2pp)
   ATP [cytosol] + Coenzyme A [cytosol] + Dodecanoate (n-C12:0) [periplasm] + H+ [periplasm] => AMP [cytosol] + Dodecanoyl-CoA (n-C12:0CoA) [cytosol] + H+ [cytosol] + Diphosphate [cytosol]
   Genes: WP_026749019.1 or WP_026749680.1

72. Fatty-acid-CoA thioesterase (dodecanoate) (FACOAE120), EC 3.1.2.2
   Dodecanoyl-CoA (n-C12:0CoA) + H2O => Coenzyme A + Dodecanoate (n-C12:0) + H+  (cytosol)

73. Fatty-acid-CoA ligase (tetradecanoate transport via vectoral Co-A coupling) (FACOAL140t2pp)
   ATP [cytosol] + Coenzyme A [cytosol] + H+ [periplasm] + Tetradecanoate (n-C14:0) [periplasm] => AMP [cytosol] + H+ [cytosol] + Diphosphate [cytosol] + Tetradecanoyl-CoA (n-C14:0CoA) [cytosol]
   Genes: WP_026749019.1 or WP_026749680.1

74. Fatty-acid-CoA thioesterase (tetradecanoate) (FACOAE140), EC 3.1.2.2
   H2O + Tetradecanoyl-CoA (n-C14:0CoA) => Coenzyme A + H+ + Tetradecanoate (n-C14:0)  (cytosol)

75. Fatty-acid-CoA ligase (tetradecenoate transport via vectoral Co-A coupling) (FACOAL141t2pp)
   ATP [cytosol] + Coenzyme A [cytosol] + H+ [periplasm] + Tetradecenoate (n-C14:1) [periplasm] => AMP [cytosol] + H+ [cytosol] + Diphosphate [cytosol] + Tetradecenoyl-CoA (n-C14:1CoA) [cytosol]
   Genes: WP_026749019.1 or WP_026749680.1

76. Fatty-acid-CoA thioesterase (tetradecenoate) (FACOAE141)
   H2O + Tetradecenoyl-CoA (n-C14:1CoA) => Coenzyme A + H+ + Tetradecenoate (n-C14:1)  (cytosol)

77. Fatty-acid-CoA ligase (hexadecanoate transport via vectoral Co-A coupling) (FACOAL160t2pp)
   ATP [cytosol] + Coenzyme A [cytosol] + H+ [periplasm] + Hexadecanoate (n-C16:0) [periplasm] => AMP [cytosol] + H+ [cytosol] + Palmitoyl-CoA (n-C16:0CoA) [cytosol] + Diphosphate [cytosol]
   Genes: WP_026749019.1 or WP_026749680.1

78. Fatty-acid-CoA ligase (hexadecenoate transport via vectoral Co-A coupling) (FACOAL161t2pp)
   ATP [cytosol] + Coenzyme A [cytosol] + H+ [periplasm] + Hexadecenoate (n-C16:1) [periplasm] => AMP [cytosol] + H+ [cytosol] + Hexadecenoyl-CoA (n-C16:1CoA) [cytosol] + Diphosphate [cytosol]
   Genes: WP_026749019.1 or WP_026749680.1

79. Fatty-acid-CoA thioesterase (hexadecenoate) (FACOAE161)
   H2O + Hexadecenoyl-CoA (n-C16:1CoA) => Coenzyme A + H+ + Hexadecenoate (n-C16:1)  (cytosol)

80. Fatty-acid-CoA ligase (octadecanoate transport via vectoral Co-A coupling) (FACOAL180t2pp)
   ATP [cytosol] + Coenzyme A [cytosol] + H+ [periplasm] + Octadecanoate (n-C18:0) [periplasm] => AMP [cytosol] + H+ [cytosol] + Diphosphate [cytosol] + Stearoyl-CoA (n-C18:0CoA) [cytosol]
   Genes: WP_026749019.1 or WP_026749680.1

81. Fatty-acid-CoA thioesterase (octadecanoate) (FACOAE180), EC 3.1.2.2
   H2O + Stearoyl-CoA (n-C18:0CoA) => Coenzyme A + H+ + Octadecanoate (n-C18:0)  (cytosol)

82. Fatty-acid-CoA ligase (octadecenoate transport via vectoral Co-A coupling) (FACOAL181t2pp)
   ATP [cytosol] + Coenzyme A [cytosol] + H+ [periplasm] + Octadecenoate (n-C18:1) [periplasm] => AMP [cytosol] + H+ [cytosol] + Octadecenoyl-CoA (n-C18:1CoA) [cytosol] + Diphosphate [cytosol]
   Genes: WP_026749019.1 or WP_026749680.1

83. Glucosamine-1-phosphate N-acetyltransferase (G1PACT), EC 2.3.1.157
   Acetyl-CoA + D-Glucosamine 1-phosphate => N-Acetyl-D-glucosamine 1-phosphate + Coenzyme A + H+  (cytosol)
   Genes: WP_026749404.1

84. UDP-N-acetylglucosamine diphosphorylase (UAGDP), EC 2.7.7.23
   N-Acetyl-D-glucosamine 1-phosphate + H+ + UTP => Diphosphate + UDP-N-acetyl-D-glucosamine  (cytosol)
   Genes: WP_026749404.1

85. UDP-N-acetylglucosamine 1-carboxyvinyltransferase (UAGCVT), EC 2.5.1.7
   Phosphoenolpyruvate + UDP-N-acetyl-D-glucosamine => Phosphate + UDP-N-acetyl-3-O-(1-carboxyvinyl)-D-glucosamine  (cytosol)
   Genes: WP_026748240.1

86. UDP-N-acetylenolpyruvoylglucosamine reductase (UAPGR), EC 1.3.1.98
   H+ + Nicotinamide adenine dinucleotide phosphate - reduced + UDP-N-acetyl-3-O-(1-carboxyvinyl)-D-glucosamine => Nicotinamide adenine dinucleotide phosphate + UDP-N-acetylmuramate  (cytosol)
   Genes: WP_026748162.1

87. UDP-N-acetylmuramoyl-L-alanine synthetase (UAMAS), EC 6.3.2.8
   L-Alanine + ATP + UDP-N-acetylmuramate => ADP + H+ + Phosphate + UDP-N-acetylmuramoyl-L-alanine  (cytosol)
   Genes: WP_026748163.1

88. UDP-N-acetylmuramoyl-L-alanyl-D-glutamate synthetase (UAMAGS), EC 6.3.2.9
   ATP + D-Glutamate + UDP-N-acetylmuramoyl-L-alanine => ADP + H+ + Phosphate + UDP-N-acetylmuramoyl-L-alanyl-D-glutamate  (cytosol)
   Genes: WP_026748166.1

89. UDP-N-acetylmuramoyl-L-alanyl-D-glutamyl-meso-2,6-diaminopimelate synthetase (UAAGDS), EC 6.3.2.13
   Meso-2,6-Diaminoheptanedioate + ATP + UDP-N-acetylmuramoyl-L-alanyl-D-glutamate => ADP + H+ + Phosphate + UDP-N-acetylmuramoyl-L-alanyl-D-gamma-glutamyl-meso-2,6-diaminopimelate  (cytosol)
   Genes: WP_026748120.1

90. Alpha-D-glucose cytidylyltransferase (G1PCTYT), EC 2.7.7.33
   CTP + D-Glucose 1-phosphate + H+ <=> Diphosphate + CDP-glucose  (cytosol)

91. CDP glucose 4 6 dehydratase (CDPGLC46DH), EC 4.2.1.45
   CDP-glucose => H2O + CDP-4-dehydro-6-deoxy-D-glucose  (cytosol)

92. CDP 4 dehydro 6 deoxyglucose reductase (CDP4D6DGLCRx)
   H+ + Nicotinamide adenine dinucleotide - reduced + CDP-4-dehydro-6-deoxy-D-glucose => H2O + Nicotinamide adenine dinucleotide + CDP-4-dehydro-3-6-dideoxy-D-glucose  (cytosol)

93. CDP abequose synthase (CDPABEQS)
   H+ + Nicotinamide adenine dinucleotide - reduced + CDP-4-dehydro-3-6-dideoxy-D-glucose => Nicotinamide adenine dinucleotide + CDP-abequose  (cytosol)

94. Glucose-1-phosphate thymidylyltransferase (G1PTT), EC 2.7.7.24
   DTTP + D-Glucose 1-phosphate + H+ => DTDPglucose + Diphosphate  (cytosol)
   Genes: WP_026749574.1

95. DTDPglucose 4,6-dehydratase (TDPGDH), EC 4.2.1.46
   DTDPglucose => DTDP-4-dehydro-6-deoxy-D-glucose + H2O  (cytosol)
   Genes: WP_026748179.1

96. DTDP-4-dehydrorhamnose 3,5-epimerase (TDPDRE), EC 5.1.3.13
   DTDP-4-dehydro-6-deoxy-D-glucose => DTDP-4-dehydro-6-deoxy-L-mannose  (cytosol)
   Genes: WP_026748180.1

97. DTDP-4-dehydrorhamnose reductase (TDPDRR), EC 1.1.1.133
   DTDP-4-dehydro-6-deoxy-L-mannose + H+ + Nicotinamide adenine dinucleotide phosphate - reduced => DTDP-L-rhamnose + Nicotinamide adenine dinucleotide phosphate  (cytosol)
   Genes: WP_026748602.1

98. UTP-glucose-1-phosphate uridylyltransferase (irreversible) (GALUi), EC 2.7.7.9
   D-Glucose 1-phosphate + H+ + UTP => Diphosphate + UDPglucose  (cytosol)
   Genes: WP_026747329.1

99. UDPglucose 6-dehydrogenase (UDPGD), EC 1.1.1.22
   H2O + 2 Nicotinamide adenine dinucleotide + UDPglucose => 3 H+ + 2 Nicotinamide adenine dinucleotide - reduced + UDP-D-glucuronate  (cytosol)

100. Glutamine-fructose-6-phosphate transaminase (GF6PTA), EC 2.6.1.16
   D-Fructose 6-phosphate + L-Glutamine => D-Glucosamine 6-phosphate + L-Glutamate  (cytosol)
   Genes: WP_026748118.1

101. Phosphoglucosamine mutase (PGAMT), EC 5.4.2.10
   D-Glucosamine 1-phosphate <=> D-Glucosamine 6-phosphate  (cytosol)
   Genes: WP_026747711.1

102. Glutamate racemase (GLUR), EC 5.1.1.3
   D-Glutamate <=> L-Glutamate  (cytosol)
   Genes: WP_026748549.1

103. Murein D,D-carboxypeptidase (murein5px4p) (periplasm) (MDDCP1ex), EC 3.4.16.4
   H2O + Two disacharide linked murein units, pentapeptide crosslinked tetrapeptide (A2pm->D-ala) (middle of chain) => D-Alanine + Two disacharide linked murein units, tetrapeptide corsslinked tetrapeptide (A2pm->D-ala) (middle of chain)  (extracellular space)
   Genes: WP_026747762.1

104. Murein D,D-carboxypeptidase (murein5px4px4p) (periplasm) (MDDCP2ex), EC 3.4.16.4
   H2O + Three disacharide linked murein units (pentapeptide crosslinked tetrapeptide (A2pm->D-ala) tetrapeptide corsslinked tetrapeptide (A2pm->D-ala)) (middle of chain) => D-Alanine + Three disacharide linked murein units (tetrapeptide crosslinked tetrapeptide (A2pm->D-ala) & tetrapeptide corsslinked tetrapeptide (A2pm->D-ala)) (middle of chain)  (extracellular space)
   Genes: WP_026747762.1

105. Murein D,D-carboxypeptidase (murein5p5p) (periplasm) (MDDCP3ex), EC 3.4.16.4
   H2O + Two linked disacharide pentapeptide murein units (uncrosslinked, middle of chain) => D-Alanine + Two linked disacharide pentapeptide and tetrapeptide murein units (uncrosslinked, middle of chain)  (extracellular space)
   Genes: WP_026747762.1

106. Murein D,D-carboxypeptidase (murein5p4p) (periplasm) (MDDCP4ex), EC 3.4.16.4
   H2O + Two linked disacharide pentapeptide and tetrapeptide murein units (uncrosslinked, middle of chain) => D-Alanine + Two linked disacharide tetrapeptide murein units (uncrosslinked, middle of chain)  (extracellular space)
   Genes: WP_026747762.1

107. Murein D,D-carboxypeptidase (murein5p3p) (periplasm) (MDDCP5ex), EC 3.4.16.4
   H2O + Two linked disacharide pentapeptide and tripeptide murein units (uncrosslinked, middle of chain) => D-Alanine + Two linked disacharide tetrapeptide and tripeptide murein units (uncrosslinked, middle of chain)  (extracellular space)
   Genes: WP_026747762.1

108. O-antigen Acetyl-Transferase (OACT)
   Acetyl-CoA + Undecaprenyl diphosphate galactose-rhamnose-mannose-abequose => Coenzyme A + Undecaprenyl diphosphate galactose-rhamnose-mannose-abequose-acetyl  (cytosol)

109. Undecaprenyl-diphosphatase (UDCPDP)
   H2O + Undecaprenyl diphosphate => H+ + Phosphate + Undecaprenyl phosphate  (cytosol)
   Genes: WP_026748023.1 or WP_026748149.1

110. Undecaprenyl phosphate 4-amino-4-deoxy L-arabinose synthase (UPLA4NT)
   Undecaprenyl phosphate + Uridine 5''-diphospho-{beta}-4-deoxy-4-amino-L-arabinose => Undecaprenyl phosphate-4-amino-4-deoxy-L-arabinose + UDP  (cytosol)

111. Undecaprenyl-diphosphatase (periplasm) (UDCPDPex)
   H2O + Undecaprenyl diphosphate => H+ + Phosphate + Undecaprenyl phosphate  (extracellular space)
   Genes: WP_026748023.1

112. GDP-mannose phyrophosphatase (GDPMNP), EC 3.6.1.21
   GDP-D-mannose + H2O => GMP + 2 H+ + D-Mannose 1-phosphate  (cytosol)

113. Mannose-1-phosphate guanylyltransferase (GDP) (MAN1PT2), EC 2.7.7.22
   GDP + H+ + D-Mannose 1-phosphate => GDP-D-mannose + Phosphate  (cytosol)
   Genes: WP_026748048.1

Genes: WP_006804216.1, WP_026747859.1, WP_026748315.1, WP_026748391.1, WP_026749019.1, WP_026749680.1, WP_026748648.1, WP_026747535.1, WP_026747536.1, WP_026747635.1, WP_026749404.1, WP_026749574.1, WP_026747329.1, WP_026748118.1, WP_026748549.1, WP_026748048.1, WP_026747762.1, WP_026748167.1, WP_026747711.1, WP_026748180.1, WP_026748602.1, WP_026748179.1, WP_026748120.1, WP_026748240.1, WP_026748164.1, WP_026748166.1, WP_026748163.1, WP_026748162.1, WP_026748023.1, WP_026748149.1, WP_026748168.1